Pathway: Lipoic acid metabolism - Dietzia cinnamea
KEGG pathway dcd00785
Organism: Dietzia cinnamea (Prokaryotes > Bacteria > Actinomycetota > Dietzia)
Genes are placed on KEGG's reference pathway by orthology. The organism may not use every step.
Only part of this genome's gene assignments is listed here.
Class: Metabolism > Metabolism of cofactors and vitamins

[Pyruvate oxidation, pyruvate => acetyl-CoA (module M00307, complete in this genome)]
(1) Pyruvate + Thiamin diphosphate => 2-(alpha-Hydroxyethyl)thiamine diphosphate. Pyruvate + Thiamin diphosphate <=> 2-(alpha-Hydroxyethyl)thiamine diphosphate + CO2 (R00014, EC 1.2.4.1). Catalysed by pyruvate dehydrogenase E1 component: aceE (VYL96_05870).
(2) 2-(alpha-Hydroxyethyl)thiamine diphosphate + Enzyme N6-(lipoyl)lysine <=> [Dihydrolipoyllysine-residue acetyltransferase] S-acetyldihydrolipoyllysine + Thiamin diphosphate (R03270, EC 1.2.4.1). Catalysed by pyruvate dehydrogenase E1 component: aceE.
(3) [Dihydrolipoyllysine-residue acetyltransferase] S-acetyldihydrolipoyllysine => Acetyl-CoA + Enzyme N6-(dihydrolipoyl)lysine. Acetyl-CoA + Enzyme N6-(dihydrolipoyl)lysine <=> CoA + [Dihydrolipoyllysine-residue acetyltransferase] S-acetyldihydrolipoyllysine (R02569, EC 2.3.1.12). Catalysed by pyruvate dehydrogenase E2 component (dihydrolipoyllysine-residue acetyltransferase): sucB (VYL96_06025).
- Alternative to steps 1-3: Pyruvate => Acetyl-CoA. Pyruvate + CoA + NAD+ <=> Acetyl-CoA + CO2 + NADH + H+ (R00209, EC 1.2.1.104). Catalysed by pyruvate dehydrogenase E1 component: aceE; dihydrolipoyl dehydrogenase: lpdA (VYL96_13550); pyruvate dehydrogenase E2 component (dihydrolipoyllysine-residue acetyltransferase): sucB.
(4) Enzyme N6-(dihydrolipoyl)lysine <=> Enzyme N6-(lipoyl)lysine. Enzyme N6-(dihydrolipoyl)lysine + NAD+ <=> Enzyme N6-(lipoyl)lysine + NADH + H+ (R07618, EC 1.8.1.4). Catalysed by dihydrolipoyl dehydrogenase: lpdA.

[Lipoic acid biosynthesis, plants and bacteria, octanoyl-ACP => dihydrolipoyl-E2/H (module M00881, complete in this genome)]
(1) Octanoyl-[acp] => [Lipoyl-carrier protein E2]-N6-octanoyl-L-lysine. Octanoyl-[acp] + Lipoyl-carrier protein E2 <=> [Lipoyl-carrier protein E2]-N6-octanoyl-L-lysine + Acyl-carrier protein (R12427, EC 2.3.1.181). Catalysed by lipoyl(octanoyl) transferase: lipB (VYL96_06020).
(2) [Lipoyl-carrier protein E2]-N6-octanoyl-L-lysine => Enzyme N6-(dihydrolipoyl)lysine. [Lipoyl-carrier protein E2]-N6-octanoyl-L-lysine + [Fe-S] cluster scaffold protein carrying a [4Fe-4S]2+ cluster + 2 S-Adenosyl-L-methionine + 2 Reduced [2Fe-2S] ferredoxin + 8 H+ <=> Enzyme N6-(dihydrolipoyl)lysine + [Fe-S] cluster scaffold protein + 2 Hydrogen sulfide + 4 Fe2+ + 2 L-Methionine + 2 5'-Deoxyadenosine + 2 Oxidized [2Fe-2S] ferredoxin (R12423, EC 2.8.1.8). Catalysed by lipoyl synthase: lipA (VYL96_06015).
(3) From the substrate of step 1: Octanoyl-[acp] => [Glycine cleavage system H]-N6-octanoyl-L-lysine. Octanoyl-[acp] + Glycine cleavage system H <=> [Glycine cleavage system H]-N6-octanoyl-L-lysine + Acyl-carrier protein (R12428, EC 2.3.1.181). Catalysed by lipoyl(octanoyl) transferase: lipB.
(4) [Glycine cleavage system H]-N6-octanoyl-L-lysine => Dihydrolipoylprotein. [Glycine cleavage system H]-N6-octanoyl-L-lysine + [Fe-S] cluster scaffold protein carrying a [4Fe-4S]2+ cluster + 2 S-Adenosyl-L-methionine + 2 Reduced [2Fe-2S] ferredoxin + 8 H+ <=> Dihydrolipoylprotein + [Fe-S] cluster scaffold protein + 2 Hydrogen sulfide + 4 Fe2+ + 2 L-Methionine + 2 5'-Deoxyadenosine + 2 Oxidized [2Fe-2S] ferredoxin (R12424, EC 2.8.1.8). Catalysed by lipoyl synthase: lipA.

[Glycine cleavage system (module M00621, complete in this genome)]
(1) Glycine + Lipoylprotein <=> [Protein]-S8-aminomethyldihydrolipoyllysine + CO2 (R03425, EC 1.4.4.2). Catalysed by glycine cleavage system P protein (glycine dehydrogenase): gcvP (VYL96_07175).
(2) [Protein]-S8-aminomethyldihydrolipoyllysine + Tetrahydrofolate <=> Dihydrolipoylprotein + 5,10-Methylenetetrahydrofolate + Ammonia (R04125, EC 2.1.2.10). Catalysed by glycine cleavage system T protein (aminomethyltransferase): gcvT (VYL96_06040).
(3) Dihydrolipoylprotein <=> Lipoylprotein. Dihydrolipoylprotein + NAD+ <=> Lipoylprotein + NADH + H+ (R03815, EC 1.8.1.4). Catalysed by dihydrolipoyl dehydrogenase: lpdA.
(4) From the substrate of step 2: Glycine + Tetrahydrofolate => Ammonia + 5,10-Methylenetetrahydrofolate. Glycine + Tetrahydrofolate + NAD+ <=> 5,10-Methylenetetrahydrofolate + Ammonia + CO2 + NADH + H+ (R01221, EC 1.4.1.27). Catalysed by glycine cleavage system P protein (glycine dehydrogenase): gcvP; dihydrolipoyl dehydrogenase: lpdA; glycine cleavage system T protein (aminomethyltransferase): gcvT; glycine cleavage system H protein: gcvH (VYL96_07150).

[Further reactions]
- 2-Oxoglutarate + Thiamin diphosphate => 3-Carboxy-1-hydroxypropyl-ThPP. 2-Oxoglutarate + Thiamin diphosphate <=> 3-Carboxy-1-hydroxypropyl-ThPP + CO2 (R00621, EC 1.2.4.2). Catalysed by multifunctional 2-oxoglutarate metabolism enzyme: VYL96_09690.
- 3-Carboxy-1-hydroxypropyl-ThPP + Enzyme N6-(lipoyl)lysine <=> [Dihydrolipoyllysine-residue succinyltransferase] S-succinyldihydrolipoyllysine + Thiamin diphosphate (R03316, EC 1.2.4.2). Catalysed by multifunctional 2-oxoglutarate metabolism enzyme: VYL96_09690.
- [Dihydrolipoyllysine-residue succinyltransferase] S-succinyldihydrolipoyllysine => Succinyl-CoA + Enzyme N6-(dihydrolipoyl)lysine. Succinyl-CoA + Enzyme N6-(dihydrolipoyl)lysine <=> CoA + [Dihydrolipoyllysine-residue succinyltransferase] S-succinyldihydrolipoyllysine (R02570, EC 2.3.1.61). Catalysed by multifunctional 2-oxoglutarate metabolism enzyme: VYL96_09690.

[Modules complete in this genome]
- Glycine cleavage system (M00621)
- Pyruvate oxidation, pyruvate => acetyl-CoA (M00307)
- Lipoic acid biosynthesis, plants and bacteria, octanoyl-ACP => dihydrolipoyl-E2/H (M00881)
